Pathway: Cationic antimicrobial peptide (CAMP) resistance - Humibacter sp. BT305
KEGG pathway hum01503
Organism: Humibacter sp. BT305 (Prokaryotes > Bacteria > Actinomycetota > Humibacter)
Projected from a reference pathway through KEGG orthologs, so not all of it need apply to this organism.
Class: Human Diseases > Drug resistance: antimicrobial

Genes
DVJ78_10300: PDZ domain-containing protein [K04771; EC 3.4.21.107]
DVJ78_02445: peptidylprolyl isomerase [K03767; EC 5.2.1.8]
